A KEGG organism pathway
Organism: Candidatus Melainabacteria bacterium MEL.A1 (Prokaryotes > Bacteria > Melainabacteria > unclassified Melainabacteria)
Genes are placed on KEGG's reference pathway by orthology. The organism may not use every step.

Reactions
  L-Glutamate => L-Glutamyl 5-phosphate. ATP + L-Glutamate <=> ADP + L-Glutamyl 5-phosphate (R00239, EC 2.7.2.11). Catalysed by glutamate 5-kinase: BHV42_06555.
  L-Glutamyl 5-phosphate => L-Glutamate 5-semialdehyde. L-Glutamate 5-semialdehyde + Orthophosphate + NADP+ <=> L-Glutamyl 5-phosphate + NADPH + H+ (R03313, EC 1.2.1.41). Catalysed by glutamate-5-semialdehyde dehydrogenase: BHV42_06560.

Compounds on the reference map, across all species
CoA; L-Glutamate; Malonyl-CoA; L-Cysteine; L-Proline; Pantetheine; Pantetheine 4'-phosphate; L-Glutamate 5-semialdehyde; L-Glutamyl 5-phosphate; (S)-1-Pyrroline-5-carboxylate; Thienamycin; (5R)-Carbapen-2-em-3-carboxylate; Epithienamycin E; (2S,5S)-trans-Carboxymethylproline; (3S,5S)-Carbapenam-3-carboxylic acid; 8-Dehydroxythienamycin; Northienamycin; OA-6129 B1; OA-6129 B2; N-Acetylthienamycin; Epithienamycin F; OA-6129 A; OA-6129 C; MM 4550; Deacetylepithienamycin F; C20817; C20818; C20819; 2,3-Dihydrothienamycin; C20821; C20822; C20823

The pathway described above: Carbapenem biosynthesis - Candidatus Melainabacteria bacterium MEL.A1
KEGG pathway mbf00332
Class: Metabolism > Biosynthesis of other secondary metabolites

Carbapenems are broad-spectrum beta-lactam antibiotics, which are often considered as the antibiotics of last resort. A naturally occurring carbapenem, thienamycin, was first discovered in Streptomyces cattleya. This diagram shows how a simple carbapenem, carbapenem-3-carboxylate, is synthesized from malonyl-CoA and pyrroline-5-carboxylate. For structurally complex carbapenems, such as thienamycin, olivanic acid, epi-thienamycin and carbapenems of the OA-6129 group, uncertainty remains about the mechanism and timing for the inversion of the C-5 carbapenam bridgehead, the desaturation of the C-2/C-3 bond and the attachment of the C-2 and C-6 side chains.

Related pathways
  Arginine and proline metabolism
